A KEGG organism pathway
Organism: Komagataeibacter nataicola (Prokaryotes > Bacteria > Alphaproteobacteria > Komagataeibacter)
The steps and any description are KEGG's general ones. This genome's genes are matched to them by orthology.

Reactions
  Acetyl phosphate <=> Acetate. ATP + Acetate <=> ADP + Acetyl phosphate (R00315, EC 2.7.2.1). Catalysed by acetate kinase: B0W47_08860.
  Taurine => 5-L-Glutamyl-taurine. (5-L-Glutamyl)-peptide + Taurine <=> Peptide + 5-L-Glutamyl-taurine (R01687, EC 2.3.2.2). Catalysed by gamma-glutamyltranspeptidase / glutathione hydrolase: B0W47_05325, B0W47_12425.

Name of this pathway: Taurine and hypotaurine metabolism - Komagataeibacter nataicola
KEGG pathway kna00430
Class: Metabolism > Metabolism of other amino acids
